Glycine and Serine Metabolism in Flavobacterium succinicans LMG 10402
Subsystem of EMBL GEMs Flavobacterium succinicans LMG 10402, a genome-scale metabolic model of Flavobacterium succinicans LMG 10402. It holds 10 reactions and 10 genes.
The model file names no subsystems; reactions are grouped by the subsystem or pathway that their identifiers have in BiGG, VMH, KEGG or MetaCyc, so a group may be only a fragment of its pathway.

1. D-serine dehydrogenase (DSERDHr)
   NADP+ + D-Serine <=> 2-Aminomalonate semialdehyde + H+ + NADPH  (cytosol)
   Genes: WP_024982506.1

2. L-serine dehydrogenase (LSERDHr), EC 1.1.1.276
   NADP+ + L-Serine <=> 2-Aminomalonate semialdehyde + H+ + NADPH  (cytosol)
   Genes: WP_024982506.1

3. Glycerate kinase (GLYCK2), EC 2.7.1.31
   ATP + (R)-Glycerate => D-Glycerate 2-phosphate + ADP + H+  (cytosol)

4. Phosphoglycerate dehydrogenase (PGCD), EC 1.1.1.95
   3-Phospho-D-glycerate + NAD+ => 3-Phosphohydroxypyruvate + H+ + NADH  (cytosol)
   Genes: WP_024980653.1 or WP_024981050.1

5. Phosphoserine transaminase (PSERT), EC 2.6.1.52
   3-Phosphohydroxypyruvate + L-Glutamate => 2-Oxoglutarate + O-Phospho-L-serine  (cytosol)
   Genes: WP_024981049.1

6. Phosphoserine phosphatase (L-serine) (PSP_L), EC 3.1.3.3
   H2O + O-Phospho-L-serine => Phosphate + L-Serine  (cytosol)
   Genes: WP_024980446.1

7. Glycine hydroxymethyltransferase, reversible (GHMT2r), EC 2.1.2.1
   L-Serine + 5,6,7,8-Tetrahydrofolate <=> Glycine + H2O + 5,10-Methylenetetrahydrofolate  (cytosol)
   Genes: WP_024980763.1

8. Glycine C-acetyltransferase (GLYAT), EC 2.3.1.37
   Acetyl-CoA + Glycine <=> L-2-Amino-3-oxobutanoate + CoA  (cytosol)
   Genes: WP_024979836.1 or WP_024979959.1 or WP_024980205.1

9. L-serine deaminase (SERD_L), EC 4.3.1.19
   L-Serine => Ammonium + Pyruvate  (cytosol)
   Genes: WP_024979787.1

10. Sarcosine oxidase (SARCOX), EC 1.5.3.1
   H2O + O2 + Sarcosine => Formaldehyde + Glycine + Hydrogen peroxide  (cytosol)

Genes: WP_024982506.1, WP_024980763.1, WP_024979836.1, WP_024979959.1, WP_024980205.1, WP_024980653.1, WP_024981050.1, WP_024981049.1, WP_024980446.1, WP_024979787.1